MapMan bin: Secondary metabolism > terpenoids > methylerythritol phosphate (MEP) pathway > 1-deoxy-d-xylulose 5-phosphate import > D-xylulose kinase
Species: Pisum sativum
Database: MapMan bin assignment (PLAZA 5.0)
Identifier: 9.1.2.1.1
Parent bin: Secondary metabolism > terpenoids > methylerythritol phosphate (MEP) pathway > 1-deoxy-d-xylulose 5-phosphate import

Genes assigned to this bin (1):
- Psat5g091440
